A KEGG organism pathway
Organism: Burkholderia pyrrocinia (Prokaryotes > Bacteria > Betaproteobacteria > Burkholderia)
Genes are placed on KEGG's reference pathway by orthology. The organism may not use every step.

Reactions:
* D-Glucose 1-phosphate => UDP-glucose. UTP + D-Glucose 1-phosphate <=> Diphosphate + UDP-glucose (R00289, EC 2.7.7.9). Catalysed by UTP--glucose-1-phosphate uridylyltransferase: ABD05_13015, ABD05_16755, ABD05_31470.
* D-Glucose 1-phosphate <=> D-Glucose 6-phosphate (R08639, EC 5.4.2.2). Catalysed by phosphomannomutase / phosphoglucomutase: ABD05_10095.
* D-Glucose => D-Glucose 6-phosphate. ATP + D-Glucose <=> ADP + D-Glucose 6-phosphate (R00299, EC 2.7.1.2). Catalysed by glucokinase: ABD05_10385.
* alpha,alpha-Trehalose => D-Glucose. alpha,alpha-Trehalose + H2O <=> 2 D-Glucose (R00010, EC 3.2.1.28). Catalysed by alpha,alpha-trehalase: treA (ABD05_25395).
* D-Glucose 6-phosphate <=> D-Fructose 6-phosphate (R00771, EC 5.3.1.9). Catalysed by glucose-6-phosphate isomerase: ABD05_15780.
* UDP-glucose + D-Glucose 6-phosphate => alpha,alpha'-Trehalose 6-phosphate. UDP-glucose + alpha-D-Glucose 6-phosphate <=> UDP + alpha,alpha'-Trehalose 6-phosphate (R02737, EC 2.4.1.15). Catalysed by trehalose 6-phosphate synthase: ABD05_01960, ABD05_11420, ABD05_28070.
* alpha,alpha'-Trehalose 6-phosphate => alpha,alpha-Trehalose. alpha,alpha'-Trehalose 6-phosphate + H2O <=> alpha,alpha-Trehalose + Orthophosphate (R02778, EC 3.1.3.12). Catalysed by trehalose 6-phosphate phosphatase: ABD05_11415.
* Cellobiose => D-Glucose. Cellobiose + H2O <=> 2 D-Glucose (R00306, EC 3.2.1.21). Catalysed by beta-glucosidase: ABD05_02095, ABD05_29555; beta-glucosidase: ABD05_04755.
* Cellodextrin => Cellobiose + D-Glucose. Cellodextrin + (n-2) H2O <=> (n-2) D-Glucose + Cellobiose (R02887, EC 3.2.1.21). Catalysed by beta-glucosidase: ABD05_02095, ABD05_29555; beta-glucosidase: ABD05_04755.
* Maltose => D-Glucose. Maltose + H2O <=> 2 D-Glucose (R00028, EC 3.2.1.20). Catalysed by alpha-glucosidase: ABD05_29700.
* Sucrose => D-Glucose + D-Fructose. Sucrose + H2O <=> D-Fructose + D-Glucose (R00801, EC 3.2.1.20). Catalysed by alpha-glucosidase: ABD05_29700.
* D-Fructose => D-Fructose 6-phosphate. ATP + D-Fructose <=> ADP + D-Fructose 6-phosphate (R00760, EC 2.7.1.4). Catalysed by fructokinase: ABD05_03030, ABD05_04905, ABD05_13495.
* Sucrose => Levan + D-Glucose. D-Glucose + Levan <=> Sucrose + Levan (R05140, EC 2.4.1.10). Catalysed by levansucrase: ABD05_29140.
* UDP-glucose => Cellulose. UDP-glucose + Cellulose <=> UDP + Cellulose (R02889, EC 2.4.1.12). Catalysed by cellulose synthase (UDP-forming): ABD05_12745.
* beta-D-Glucoside => D-Glucose. beta-D-Glucoside + H2O <=> D-Glucose + ROH (R03527, EC 3.2.1.21). Catalysed by beta-glucosidase: ABD05_02095, ABD05_29555; beta-glucosidase: ABD05_04755.

This pathway is Starch and sucrose metabolism - Burkholderia pyrrocinia.
KEGG pathway bpyr00500
Class: Metabolism > Carbohydrate metabolism
